MapMan bin: Cell cycle organisation > mitosis and meiosis > chromosome segregation > kinetochore proteins > kinetochore assembly protein (CENP-C)
Species: Pisum sativum
Database: MapMan bin assignment (PLAZA 5.0)
Identifier: 13.3.2.3.1
Parent bin: Cell cycle organisation > mitosis and meiosis > chromosome segregation > kinetochore proteins

Genes assigned to this bin (1):
- Psat4g139520
